A KEGG organism pathway
Organism: Salinimonas iocasae (Prokaryotes > Bacteria > other Gammaproteobacteria > Salinimonas)
Genes are placed on KEGG's reference pathway by orthology. The organism may not use every step.

[Reactions]
L-Tyrosine <=> 3-(4-Hydroxyphenyl)pyruvate. L-Tyrosine + 2-Oxoglutarate <=> 3-(4-Hydroxyphenyl)pyruvate + L-Glutamate (R00734, EC 2.6.1.1, 2.6.1.9). Catalysed by aspartate aminotransferase: FBQ74_09270; histidinol-phosphate aminotransferase: hisC (FBQ74_06160).
Prephenate => 3-(4-Hydroxyphenyl)pyruvate. Prephenate + NAD+ <=> 3-(4-Hydroxyphenyl)pyruvate + CO2 + NADH + H+ (R01728, EC 1.3.1.12). Catalysed by chorismate mutase / prephenate dehydrogenase: tyrA (FBQ74_11665).

The pathway described above: Novobiocin biosynthesis - Salinimonas iocasae
KEGG pathway salk00401
Class: Metabolism > Biosynthesis of other secondary metabolites
